Organism: Vespula vulgaris. Proteins placed by automatic annotation (unreviewed entries).

Sub-pathway: UMP from uridine
Step 1 of 1: uridine/cytidine kinase (EC 2.7.1.48). Genes: HZH66_010973 (A0A834JGU8)
  uridine + ATP = UMP + ADP + H(+) [RHEA:16825]
  cytidine + ATP = CMP + ADP + H(+) [RHEA:24674]
Step 1 of 1: uridine/cytidine kinase (EC 2.7.1.48). Genes: HZH66_014727 (A0A834IYQ7)
  cytidine + ATP = CMP + ADP + H(+) [RHEA:24674]
  uridine + ATP = UMP + ADP + H(+) [RHEA:16825]

Pathway: UMP biosynthesis via salvage pathway (pyrimidine metabolism) in Vespula vulgaris.
